Organism: Fonsecaea pedrosoi CBS 271.37. Proteins placed by automatic annotation (unreviewed entries).

Sub-pathway: (S)-3-hydroxy-3-methylglutaryl-CoA from 3-isovaleryl-CoA
Step 2 of 3: methylcrotonoyl-CoA carboxylase (EC 6.4.1.4). Genes: Z517_07644 (A0A0D2DJH1), Z517_10976 (A0A0D2GBQ2), Z517_04141 (A0A0D2GJZ7), Z517_02338 (A0A0D2GWV6)
  3-methylbut-2-enoyl-CoA + hydrogencarbonate + ATP = 3-methyl-(2E)-glutaconyl-CoA + ADP + phosphate + H(+) [RHEA:13589]

Not placed at a step:
Member: propionyl-CoA carboxylase (EC 6.4.1.3). Genes: Z517_07799 (A0A0D2DK20)
  propanoyl-CoA + hydrogencarbonate + ATP = (S)-methylmalonyl-CoA + ADP + phosphate + H(+) [RHEA:23720]
  butanoyl-CoA + hydrogencarbonate + ATP = (2S)-ethylmalonyl-CoA + ADP + phosphate + H(+) [RHEA:59520]

Pathway: L-leucine degradation (amino-acid degradation) in Fonsecaea pedrosoi CBS 271.37.
